TRNA-queuosine biosynthesis in Wolbachia pipientis

Class: tRNA modification. Proteins placed by automatic annotation (unreviewed entries).

Member: tRNA-guanosine(34) preQ1 transglycosylase (EC 2.4.2.29). Genes: tgt (BIY23_04050, A0A1E7QJ11)
  7-aminomethyl-7-carbaguanine + guanosine(34) in tRNA = 7-aminomethyl-7-carbaguanosine(34) in tRNA + guanine [RHEA:24104]
